# Coenzyme metabolism > FMN/FAD biosynthesis > pyrimidine deaminase (PyrD)

Organism: Secale cereale
Source: MapMan bin assignment (PLAZA 5.0)

Genes assigned to this bin (3):
- GWHGASIY030119
- GWHGASIY030117
- GWHGASIY018178

Identifier: 7.10.4
Parent bin: Coenzyme metabolism > FMN/FAD biosynthesis
